# MMP
Organism: Arabidopsis thaliana

Receptors in cell-cell communication lists:
ANX1 (Receptor-like protein kinase ANXUR1): listed by PlantPhoneDB; from orthologs
ANX2 (Receptor-like protein kinase ANXUR2): listed by PlantPhoneDB; from orthologs
AT1G07650: listed by PlantPhoneDB; from orthologs
AT1G14390: listed by PlantPhoneDB; from orthologs
AT1G27190: listed by PlantPhoneDB; from orthologs
AT1G29720: listed by PlantPhoneDB; from orthologs
AT1G34300: listed by PlantPhoneDB; from orthologs
AT1G53420: listed by PlantPhoneDB; from orthologs
AT1G53430: listed by PlantPhoneDB; from orthologs
AT1G53440: listed by PlantPhoneDB; from orthologs
AT1G56130: listed by PlantPhoneDB; from orthologs
AT1G56140: listed by PlantPhoneDB; from orthologs
AT1G60630: listed by PlantPhoneDB; from orthologs
AT1G64210: listed by PlantPhoneDB; from orthologs
AT1G68400: listed by PlantPhoneDB; from orthologs
AT1G69990: listed by PlantPhoneDB; from orthologs
AT2G02780: listed by PlantPhoneDB; from orthologs
AT2G16250: listed by PlantPhoneDB; from orthologs
AT2G21480: listed by PlantPhoneDB; from orthologs
AT2G23200: listed by PlantPhoneDB; from orthologs
AT2G26730: listed by PlantPhoneDB; from orthologs
AT2G39360: listed by PlantPhoneDB; from orthologs
AT3G02880: listed by PlantPhoneDB; from orthologs
AT3G03770: listed by PlantPhoneDB; from orthologs
AT3G08680: listed by PlantPhoneDB; from orthologs
AT3G14840: listed by PlantPhoneDB; from orthologs
AT3G28450: listed by PlantPhoneDB; from orthologs
AT4G23740: listed by PlantPhoneDB; from orthologs
AT4G31250: listed by PlantPhoneDB; from orthologs
AT4G37250: listed by PlantPhoneDB; from orthologs
AT4G39110: listed by PlantPhoneDB; from orthologs
AT5G16590: listed by PlantPhoneDB; from orthologs
AT5G18500: listed by PlantPhoneDB; from orthologs
AT5G24010: listed by PlantPhoneDB; from orthologs
AT5G24080: listed by PlantPhoneDB; from orthologs
AT5G24100: listed by PlantPhoneDB; from orthologs
AT5G35370: listed by PlantPhoneDB; from orthologs
AT5G38990: listed by PlantPhoneDB; from orthologs
AT5G39000: listed by PlantPhoneDB; from orthologs
AT5G39020: listed by PlantPhoneDB; from orthologs
AT5G39030: listed by PlantPhoneDB; from orthologs
AT5G53320: listed by PlantPhoneDB; from orthologs
AT5G58150: listed by PlantPhoneDB; from orthologs
AT5G58300: listed by PlantPhoneDB; from orthologs
AT5G59270: listed by PlantPhoneDB; from orthologs
AT5G61350: listed by PlantPhoneDB; from orthologs
AT5G63710: listed by PlantPhoneDB; from orthologs
FER (Receptor-like protein kinase FERONIA): listed by PlantPhoneDB; from orthologs
HERK1 (Receptor-like protein kinase HERK 1): listed by PlantPhoneDB; from orthologs
HERK2: listed by PlantPhoneDB; from orthologs
PRK1 (Pollen receptor-like kinase 1): listed by PlantPhoneDB; from orthologs
PRK3 (Pollen receptor-like kinase 3): listed by PlantPhoneDB; from orthologs
PRK5 (Pollen receptor-like kinase 5): listed by PlantPhoneDB; from orthologs
PRK6 (Pollen receptor-like kinase 6): listed by PlantPhoneDB; from orthologs
RKF1 (Probable LRR receptor-like serine/threonine-protein kinase RFK1): listed by PlantPhoneDB; from orthologs
RKL1 (Probable inactive receptor kinase At1g48480): listed by PlantPhoneDB; from orthologs
RLK1 (G-type lectin S-receptor-like serine/threonine-protein kinase RLK1): listed by PlantPhoneDB; from orthologs
RLK902 (Probable inactive receptor kinase RLK902): listed by PlantPhoneDB; from orthologs
RUL1: listed by PlantPhoneDB; from orthologs
SARK: listed by PlantPhoneDB; from orthologs
SD2-5: listed by PlantPhoneDB; from orthologs
SERK1 (Somatic embryogenesis receptor kinase 1): listed by PlantPhoneDB; from orthologs
SERK4 (Somatic embryogenesis receptor kinase 4): listed by PlantPhoneDB; from orthologs
SOBIR1 (Leucine-rich repeat receptor-like serine/threonine/tyrosine-protein kinase SOBIR1): listed by PlantPhoneDB; from orthologs
SRF1 (Protein STRUBBELIG-RECEPTOR FAMILY 1): listed by PlantPhoneDB; from orthologs
SRF2 (Protein STRUBBELIG-RECEPTOR FAMILY 2): listed by PlantPhoneDB; from orthologs
SRF3 (Protein STRUBBELIG-RECEPTOR FAMILY 3): listed by PlantPhoneDB; from orthologs
SRF4 (Protein STRUBBELIG-RECEPTOR FAMILY 4): listed by PlantPhoneDB; from orthologs
SRF5 (Protein STRUBBELIG-RECEPTOR FAMILY 5): listed by PlantPhoneDB; from orthologs
SRF6 (Protein STRUBBELIG-RECEPTOR FAMILY 6): listed by PlantPhoneDB; from orthologs
SRF7 (Protein STRUBBELIG-RECEPTOR FAMILY 7): listed by PlantPhoneDB; from orthologs
SRF8 (Protein STRUBBELIG-RECEPTOR FAMILY 8): listed by PlantPhoneDB; from orthologs
SUB (Protein STRUBBELIG): listed by PlantPhoneDB; from orthologs
THE1 (Receptor-like protein kinase THESEUS 1): listed by PlantPhoneDB; from orthologs